EMBL GEMs Bacillus plakortidis DSM 19153: Inorganic Ion Transport and Metabolism
Organism: Bacillus plakortidis DSM 19153
20 reactions and 9 genes.
The model file names no subsystems; reactions are grouped by the subsystem or pathway that their identifiers have in BiGG, VMH, KEGG or MetaCyc, so a group may be only a fragment of its pathway.

reaction | equation | compartment | EC | gene rule | PMID
Calcium / sodium antiporter (1:1) | Calcium [cytosol] + Sodium [periplasm] <=> Sodium [cytosol] + Calcium [periplasm] | several | - | WP_055736115.1 | -
Chloride transport out via proton antiport (2:1) (periplasm) | H+ [cytosol] + 2 Chloride [periplasm] => 2 Chloride [cytosol] + H+ [periplasm] | several | - | - | -
Cobalt (Co+2) ABC transporter (periplasm) | ATP [cytosol] + Co2+ [cytosol] + H2O [cytosol] => ADP [cytosol] + H+ [cytosol] + Phosphate [cytosol] + Co2+ [periplasm] | several | - | WP_055736579.1 | -
FMNH2-dependent monooxygenase (butanesulfonate) | Butanesulfonate + Reduced FMN + O2 => Butanal + FMN + H+ + H2O + Sulfite | cytosol | 1.14.14.5 | - | -
Iron (II) transport via ABC system (periplasm) | ATP [cytosol] + H2O [cytosol] + Fe2+ [periplasm] => ADP [cytosol] + Fe2+ [cytosol] + H+ [cytosol] + Phosphate [cytosol] | several | - | WP_055736770.1 | -
Enterochelin transport (secretion periplasm) | Enterochelin [periplasm] + H+ [periplasm] => H+ [cytosol] + Enterochelin [extracellular space] | several | - | - | -
Mercury (Hg+2) ABC transporter (periplasm) | ATP [cytosol] + H2O [cytosol] + Hg2+ [cytosol] => ADP [cytosol] + H+ [cytosol] + Phosphate [cytosol] + Hg2+ [periplasm] | several | - | WP_055736579.1 | -
Potassium transport out via proton antiport (periplasm) | Potassium [cytosol] + H+ [periplasm] => H+ [cytosol] + Potassium [periplasm] | several | - | WP_055735681.1 | -
Magnesium (Mg+2) ABC transporter (ubtake, periplasm) | ATP [cytosol] + H2O [cytosol] + Magnesium [periplasm] => ADP [cytosol] + H+ [cytosol] + Magnesium [cytosol] + Phosphate [cytosol] | several | 3.6.3.2 | WP_038483006.1 | -
Molybdate transport via ABC system (periplasm) | ATP [cytosol] + H2O [cytosol] + Molybdate [periplasm] => ADP [cytosol] + H+ [cytosol] + Molybdate [cytosol] + Phosphate [cytosol] | several | 3.6.3.29 | WP_055736660.1 and WP_055736661.1 and WP_055736662.1 and WP_055736663.1 | -
Sodium transport out via proton antiport (cytoplasm to periplasm) | Sodium [cytosol] + H+ [periplasm] => H+ [cytosol] + Sodium [periplasm] | several | - | WP_055735681.1 | -
Ammonia reversible transport (periplasm) | Ammonium [periplasm] <=> Ammonium [cytosol] | several | - | none (spontaneous) | -
Nickle (Ni+2) ABC transporter (periplasm) | ATP [cytosol] + H2O [cytosol] + Nickel [cytosol] => ADP [cytosol] + H+ [cytosol] + Phosphate [cytosol] + Nickel [periplasm] | several | 3.6.3.24 | WP_055736579.1 | -
Sulfate transport via ABC system (periplasm) | ATP [cytosol] + H2O [cytosol] + Sulfate [periplasm] => ADP [cytosol] + H+ [cytosol] + Phosphate [cytosol] + Sulfate [cytosol] | several | 3.6.3.25 | WP_055736660.1 and WP_055736661.1 and WP_055736662.1 and WP_055736663.1 | -
Thiosulfate transport via ABC system (periplasm) | ATP [cytosol] + H2O [cytosol] + Thiosulfate [periplasm] => ADP [cytosol] + H+ [cytosol] + Phosphate [cytosol] + Thiosulfate [cytosol] | several | 3.6.3.25 | WP_055736660.1 and WP_055736661.1 and WP_055736662.1 and WP_055736663.1 | -
Zinc (Zn+2) ABC transporter, efflux (periplasm) | ATP [cytosol] + H2O [cytosol] + Zinc [cytosol] => ADP [cytosol] + H+ [cytosol] + Phosphate [cytosol] + Zinc [periplasm] | several | 3.6.3.5 | WP_055736579.1 | -
Cadmium (Cd+2) ABC transporter (periplasm) | ATP [cytosol] + Cadmium [cytosol] + H2O [cytosol] => ADP [cytosol] + H+ [cytosol] + Phosphate [cytosol] + Cadmium [periplasm] | several | 3.6.3.46 | WP_055736579.1 | -
Cadmium (+2) transport in via permease (no H+) | Cadmium [periplasm] => Cadmium [cytosol] | several | - | - | -
Copper (Cu+2) ABC transporter (periplasm) | ATP [cytosol] + Cu2+ [cytosol] + H2O [cytosol] => ADP [cytosol] + H+ [cytosol] + Phosphate [cytosol] + Cu2+ [periplasm] | several | 3.6.3.4 | WP_055736579.1 | -
Copper transport in via permease (no H+) | Cu2+ [periplasm] => Cu2+ [cytosol] | several | - | - | -

Genes: WP_055736115.1, WP_055736579.1, WP_055736770.1, WP_055735681.1, WP_038483006.1, WP_055736660.1, WP_055736661.1, WP_055736662.1, WP_055736663.1